XMP biosynthesis via salvage pathway in Pontibaca methylaminivorans

Class: Purine metabolism. Proteins placed by automatic annotation (unreviewed entries).

Sub-pathway: XMP from xanthine
Step 1 of 1: xanthine phosphoribosyltransferase (EC 2.4.2.22); hypoxanthine phosphoribosyltransferase (EC 2.4.2.8). Genes: gpt (SAMN05421849_2062, A0A1R3X428)
  XMP + diphosphate = xanthine + 5-phospho-alpha-D-ribose 1-diphosphate [RHEA:10800]
  GMP + diphosphate = guanine + 5-phospho-alpha-D-ribose 1-diphosphate [RHEA:25424]
  IMP + diphosphate = hypoxanthine + 5-phospho-alpha-D-ribose 1-diphosphate [RHEA:17973]
